Glycogen metabolism in Vanessa tameamea

Class: Glycan biosynthesis. Proteins placed by automatic annotation (unreviewed entries).

Other members. Genes: LOC113394801 (A0A8B8HT45), LOC113397553 (A0A8B8I3T2)
